Phospholipid biosynthesis in Candidatus Nitrososphaera gargensis Ga9.2

Genome GCF_000303155.1 (Nitrososphaerota); 2 of 8 orthologous groups present.

- PgsA, Phosphatidylglycerophosphate synthase (COG0558; EC 2.7.8.5): NGAR_RS07700 (WP_148681149.1, 211 aa)
- PgpB, Membrane-associated phospholipid phosphatase (COG0671; EC 3.1.3.27): NGAR_RS04970 (WP_015018571.1, 244 aa)
Not found in this genome: PlsB (COG2937), PlsC (COG0204), CdsA (COG0575), Cls (COG1502), Psd (COG0688), PgpA (COG1267)
